Butanoate metabolism in Pseudomonas ceruminis
Subsystem of 2740516.4 (emmamglass/ProbioticsAndWomensHealth), a genome-scale metabolic model of Pseudomonas ceruminis. It holds 4 reactions and 6 genes.
The model file names no subsystems; reactions are grouped by the subsystem or pathway that their identifiers have in BiGG, VMH, KEGG or MetaCyc, so a group may be only a fragment of its pathway.
Identifiers like ppuh:B479_21510 are KEGG genes, often of other species, which seem to stand in for this genome's matching genes.

1. (E)-Glutaconate CoA-transferase, EC 2.8.3.12
   (S)-2-Hydroxyglutarate + Acetyl-CoA <=> 2-Hydroxyglutaryl-CoA + Acetate  (cytosol)
   Genes: ppuh:B479_21510 or ppuh:B479_21515

2. Maleate cis-trans-isomerase, EC 5.2.1.1
   Maleate <=> Fumarate  (cytosol)
   Genes: pput:L483_16805

3. (S,S)-Butane-2,3-diol:NAD+ oxidoreductase, EC 1.1.1.76
   (S,S)-2,3-Butanediol + NAD <=> NADH + H+ + ACTN  (cytosol)
   Genes: micg:GJV80_21340 or rei:IE4771_PA00160 or taw:EI545_12075

4. Acetoin:NAD+ oxidoreductase, EC 1.1.1.-, 1.1.1.304, 1.1.1.5
   ACTN + NAD <=> DTYL + NADH + H+  (cytosol)
   Genes: micg:GJV80_21340 or rei:IE4771_PA00160 or taw:EI545_12075

Genes: ppuh:B479_21510, ppuh:B479_21515, pput:L483_16805, micg:GJV80_21340, rei:IE4771_PA00160, taw:EI545_12075